Pathway: Biosynthesis of various plant secondary metabolites - Tamlana sp. s12
KEGG pathway tay00999
Organism: Tamlana sp. s12 (Prokaryotes > Bacteria > Bacteroidota > Tamlana)
Derived from the reference map by orthology, which does not show that the pathway is active here.
Class: Metabolism > Biosynthesis of other secondary metabolites

Reactions:
  L-Methionine => S-Adenosyl-L-methionine. Orthophosphate + Diphosphate + S-Adenosyl-L-methionine <=> ATP + L-Methionine + H2O (R00177, EC 2.5.1.6). Catalysed by S-adenosylmethionine synthetase: JJL45_00330.
  cis-beta-D-Glucosyl-2-hydroxycinnamate => cis-2-Hydroxycinnamate. cis-beta-D-Glucosyl-2-hydroxycinnamate + H2O <=> cis-2-Hydroxycinnamate + D-Glucose (R04998, EC 3.2.1.21). Catalysed by beta-glucosidase: JJL45_01480, JJL45_01490, JJL45_12110, JJL45_12170.
